Disorders of NAD metabolism
Organism: Equus caballus. WikiPathways WP5506.
This pathway was inferred from Homo sapiens pathway WP5506.gpml (WP5506_r140636) with a 100.0% conversion rate.
Classified as: disease pathway

Disorders of Niacin and NAD Metabolism include NAD(P)HX epimerase deficiency, NAD(P)HX dehydratase deficiency, and NAD synthetase 1 deficiency.

How the pathway is wired:
- cyclic ADP-D-ribose is converted to ADP-D-ribose (Rhea 38615)
- NADSYN1 leads to NAD synthetase 1 deficiency (dashed line)
- deamido-NAD(+) is converted to NAD(+) (Rhea 24385)
- NAD(+) is converted to nicotamide
- NAD(+) is converted to nicotamide (Rhea 38611)
- NAD(+) is converted to NADH
- NADH is converted to NAD(+)
- NADH is converted to (S)-NADHX (Rhea 57364; PMID 3061454)
- NADH leads to (R)-NADHX
- (S)-NADHX is converted to NADH (Rhea 19017; Eukaryotic NAXD is ATP-dependent (Rhea:19017) while prokaryotic homolog is ADP-dependent (Rhea:32223))
- (S)-NADHX leads to cyclo-NADHX (Undergoes rapic cyclization in low pH; PMID 4371814)
- (R)-NADHX is converted to (S)-NADHX (Rhea 32215; Reversible)
- (R)-NADHX leads to cyclo-NADHX (Undergoes rapid cyclization at pH < 4; PMID 4371814)
- NMN(+) leads to NAD(+)
- NAXD leads to NAD(P)HX dehydratase deficiency (dashed line)
- NAXE leads to NAD(P)HX epimerase deficiency (dashed line)

Members (5): NAXE, NADSYN1, NAXD, CD38, BST1

Compounds: NAD(+) (CHEBI:15846), deamido-NAD(+) (CHEBI:18304), NADH (CHEBI:16908), (S)-NADHX (CHEBI:44236), (R)-NADHX (CHEBI:134125), cyclo-NADHX (InChIKey XHATZBPBVXWMQQ-MTKBYBFRSA-N), nicotamide (CHEBI:17154), ADP-D-ribose (CHEBI:16960), cyclic ADP-D-ribose (CHEBI:31445), NMN(+) (CHEBI:14648)

Notes on components:
- deamido-NAD(+): nicotinate adenine dinucleotide
- cyclo-NADHX: SMILES NC(=O)C1=CN2[C@@H]3O[C@H](COP(=O)(O)OP(=O)(O)OC[C@H]4O[C@@H](n5cnc6c(N)ncnc65)[C@H](O)[C@@H]4O)[C@@H](O)[C@H]3O[C@@H]2CC1
- nicotamide: nicotinate adenine dinucleotide
- ADP-D-ribose: nicotinate adenine dinucleotide
- cyclic ADP-D-ribose: nicotinate adenine dinucleotide
- NMN(+): nicotinate mononucleotide
References:
- Manor J et al. (2022) NAXE deficiency: A neurometabolic disorder of NAD(P)HX repair amenable for metabolic correction. Mol Genet Metab. PMID 35637064
- Oppenheimer NJ et al. (1974) Structure of the primary acid rearrangement product of reduced nicotinamide adenine dinucleotide (NADH). Biochemistry. PMID 4371814
- Acheson SA et al. (1988) Equilibrium of 5,6-hydration of NADH and mechanism of ATP-dependent dehydration. Biochemistry. PMID 3061454
- Szot JO et al. (2020) Bi-allelic Mutations in NADSYN1 Cause Multiple Organ Defects and Expand the Genotypic Spectrum of Congenital NAD Deficiency Disorders. Am J Hum Genet. PMID 31883644
- Nenad Blau et al. (2022) Physician's Guide to the Diagnosis, Treatment, and Follow-Up of Inherited Metabolic Diseases . PMID 10.1007/978-3-030-67727-5
- Van Bergen NJ et al. (2019) NAD(P)HX dehydratase (NAXD) deficiency: a novel neurodegenerative disorder exacerbated by febrile illnesses. Brain. PMID 30576410